Lus10020165.g targets
Linum usitatissimum, PlantRegMap

Method: promoter motif matches that lie in conserved elements or pass the FunTFBS conservation filter

Targets with a functional binding site (FunTFBS) (6):
Lus10039719.g, Lus10039720.g, Lus10005266.g, Lus10005478.g, Lus10018507.g, Lus10005272.g
